Pathway: Phenylalanine, tyrosine and tryptophan biosynthesis - Rhizorhabdus wittichii RW1
KEGG pathway swi00400
Organism: Rhizorhabdus wittichii RW1 (Prokaryotes > Bacteria > Alphaproteobacteria > Rhizorhabdus)
Derived from the reference map by orthology, which does not show that the pathway is active here.
Class: Metabolism > Amino acid metabolism

## Shikimate pathway, phosphoenolpyruvate + erythrose-4P => chorismate (module M00022, complete in this genome)
(1) Phosphoenolpyruvate + D-Erythrose 4-phosphate => 2-Dehydro-3-deoxy-D-arabino-heptonate 7-phosphate. Phosphoenolpyruvate + D-Erythrose 4-phosphate + H2O <=> 2-Dehydro-3-deoxy-D-arabino-heptonate 7-phosphate + Orthophosphate (R01826, EC 2.5.1.54). Catalysed by 3-deoxy-7-phosphoheptulonate synthase: Swit_0388.
(2) 2-Dehydro-3-deoxy-D-arabino-heptonate 7-phosphate => 3-Dehydroquinate. 2-Dehydro-3-deoxy-D-arabino-heptonate 7-phosphate <=> 3-Dehydroquinate + Orthophosphate (R03083, EC 4.2.3.4). Catalysed by 3-dehydroquinate synthase: Swit_0007.
(3) 3-Dehydroquinate <=> 3-Dehydroshikimate. 3-Dehydroquinate <=> 3-Dehydroshikimate + H2O (R03084, EC 4.2.1.10). Catalysed by 3-dehydroquinate dehydratase II: Swit_4700.
(4) 3-Dehydroshikimate <=> Shikimate. Shikimate + NADP+ <=> 3-Dehydroshikimate + NADPH + H+ (R02413, EC 1.1.1.25). Catalysed by shikimate dehydrogenase: Swit_2830.
(5) Shikimate => Shikimate 3-phosphate. ATP + Shikimate <=> ADP + Shikimate 3-phosphate (R02412, EC 2.7.1.71). Catalysed by shikimate kinase: Swit_0008.
(6) Shikimate 3-phosphate <=> 5-O-(1-Carboxyvinyl)-3-phosphoshikimate. Phosphoenolpyruvate + Shikimate 3-phosphate <=> Orthophosphate + 5-O-(1-Carboxyvinyl)-3-phosphoshikimate (R03460, EC 2.5.1.19). Catalysed by 3-phosphoshikimate 1-carboxyvinyltransferase: Swit_2458.
(7) 5-O-(1-Carboxyvinyl)-3-phosphoshikimate => Chorismate. 5-O-(1-Carboxyvinyl)-3-phosphoshikimate <=> Chorismate + Orthophosphate (R01714, EC 4.2.3.5). Catalysed by chorismate synthase: Swit_4770.

## Tryptophan biosynthesis, chorismate => tryptophan (module M00023, complete in this genome)
(1) Chorismate => Anthranilate. Chorismate + Ammonia <=> Anthranilate + Pyruvate + H2O (R00985, EC 4.1.3.27). Catalysed by anthranilate synthase component I: Swit_2352; anthranilate synthase component II: Swit_3227. Alternatively: Chorismate + L-Glutamine <=> Anthranilate + Pyruvate + L-Glutamate (R00986, EC 4.1.3.27). Catalysed by anthranilate synthase component I: Swit_2352; anthranilate synthase component II: Swit_3227.
(2) Anthranilate <=> N-(5-Phospho-D-ribosyl)anthranilate. N-(5-Phospho-D-ribosyl)anthranilate + Diphosphate <=> Anthranilate + 5-Phospho-alpha-D-ribose 1-diphosphate (R01073, EC 2.4.2.18). Catalysed by anthranilate phosphoribosyltransferase: Swit_3226.
(3) N-(5-Phospho-D-ribosyl)anthranilate <=> 1-(2-Carboxyphenylamino)-1-deoxy-D-ribulose 5-phosphate (R03509, EC 5.3.1.24). Catalysed by phosphoribosylanthranilate isomerase: Swit_2725.
(4) 1-(2-Carboxyphenylamino)-1-deoxy-D-ribulose 5-phosphate <=> Indoleglycerol phosphate. 1-(2-Carboxyphenylamino)-1-deoxy-D-ribulose 5-phosphate <=> Indoleglycerol phosphate + CO2 + H2O (R03508, EC 4.1.1.48). Catalysed by indole-3-glycerol phosphate synthase: Swit_3219.
(5) Indoleglycerol phosphate <=> L-Tryptophan. L-Serine + Indoleglycerol phosphate <=> L-Tryptophan + D-Glyceraldehyde 3-phosphate + H2O (R02722, EC 4.2.1.20). Catalysed by tryptophan synthase alpha chain: Swit_2727; tryptophan synthase beta chain: Swit_2726.

## Phenylalanine biosynthesis, chorismate => phenylpyruvate => phenylalanine (module M00024, complete in this genome)
(1) Chorismate <=> Prephenate (R01715, EC 5.4.99.5). Catalysed by chorismate mutase: Swit_3447.
(2) Prephenate => Phenylpyruvate. Prephenate <=> Phenylpyruvate + H2O + CO2 (R01373, EC 4.2.1.51). Catalysed by prephenate dehydratase: Swit_4688.
(3) Phenylpyruvate <=> L-Phenylalanine. L-Phenylalanine + 2-Oxoglutarate <=> Phenylpyruvate + L-Glutamate (R00694, EC 2.6.1.1, 2.6.1.57, 2.6.1.9). Catalysed by aspartate aminotransferase: Swit_3551, Swit_4172; histidinol-phosphate aminotransferase: Swit_1690, Swit_3006, Swit_4299; aromatic-amino-acid transaminase: Swit_0763, Swit_2700, Swit_4192.

## Tyrosine biosynthesis, chorismate => arogenate => tyrosine (module M00040, complete in this genome)
(1) Chorismate <=> Prephenate. Reaction R01715 (Swit_3447), as in step 1 of module M00024.
(2) Prephenate => L-Arogenate. Oxaloacetate + L-Arogenate <=> L-Aspartate + Prephenate (R01731, EC 2.6.1.57). Catalysed by aromatic-amino-acid transaminase: Swit_0763, Swit_2700, Swit_4192.
(3) L-Arogenate => L-Tyrosine. L-Arogenate + NAD+ <=> L-Tyrosine + CO2 + NADH + H+ (R00732, EC 1.3.1.43). Catalysed by cyclohexadieny/prephenate dehydrogenase: Swit_3007.

## Tyrosine biosynthesis, chorismate => HPP => tyrosine (module M00025, partly present)
(1) Chorismate <=> Prephenate. Reaction R01715 (Swit_3447), as in step 1 of module M00024.
(2) Prephenate <=> 3-(4-Hydroxyphenyl)pyruvate. Prephenate + NAD+ <=> 3-(4-Hydroxyphenyl)pyruvate + CO2 + NADH + H+ (R01728, EC 1.3.1.12). Catalysed by cyclohexadieny/prephenate dehydrogenase: Swit_3007.
(3) 3-(4-Hydroxyphenyl)pyruvate <=> L-Tyrosine. L-Tyrosine + 2-Oxoglutarate <=> 3-(4-Hydroxyphenyl)pyruvate + L-Glutamate (R00734, EC 2.6.1.1, 2.6.1.57, 2.6.1.9). Catalysed by aspartate aminotransferase: Swit_3551, Swit_4172; histidinol-phosphate aminotransferase: Swit_1690, Swit_3006, Swit_4299; aromatic-amino-acid transaminase: Swit_0763, Swit_2700, Swit_4192.

## Further reactions
* L-Arogenate => L-Phenylalanine. L-Arogenate <=> L-Phenylalanine + H2O + CO2 (R00691, EC 4.2.1.51). Catalysed by prephenate dehydratase: Swit_4688.
* Indoleglycerol phosphate <=> Indole. Indoleglycerol phosphate <=> Indole + D-Glyceraldehyde 3-phosphate (R02340, EC 4.2.1.20). Catalysed by tryptophan synthase alpha chain: Swit_2727; tryptophan synthase beta chain: Swit_2726.
* Indole => L-Tryptophan. L-Serine + Indole <=> L-Tryptophan + H2O (R00674, EC 4.2.1.20). Catalysed by tryptophan synthase alpha chain: Swit_2727; tryptophan synthase beta chain: Swit_2726.

## Modules complete in this genome
* Shikimate pathway, phosphoenolpyruvate + erythrose-4P => chorismate (M00022)
* Tryptophan biosynthesis, chorismate => tryptophan (M00023)
* Phenylalanine biosynthesis, chorismate => phenylpyruvate => phenylalanine (M00024)
* Tyrosine biosynthesis, chorismate => arogenate => tyrosine (M00040)
